Organism: Cardamine hirsuta
Source: MapMan bin assignment (PLAZA 5.0)

Genes assigned to this bin (1):
- CARHR045150

MapMan bin: Photosynthesis > photophosphorylation > photosystem II > repair and reassembly cycle > assembly factor (MET1)
Identifier: 1.1.1.4.7
Parent bin: Photosynthesis > photophosphorylation > photosystem II > repair and reassembly cycle
